Nicotinate and nicotinamide metabolism - Wenyingzhuangia fucanilytica
KEGG pathway wfu00760
Organism: Wenyingzhuangia fucanilytica (Prokaryotes > Bacteria > Bacteroidota > Wenyingzhuangia)
Genes are placed on KEGG's reference pathway by orthology. The organism may not use every step.
Class: Metabolism > Metabolism of cofactors and vitamins

NAD biosynthesis, aspartate => quinolinate => NAD (module M00115, complete in this genome):
1. L-Aspartate => Iminoaspartate. L-Aspartate + Oxygen <=> Iminoaspartate + Hydrogen peroxide (R00481, EC 1.4.3.16). Catalysed by L-aspartate oxidase: AXE80_10985.
2. Iminoaspartate => Quinolinate. Quinolinate + 2 H2O + Orthophosphate <=> Iminoaspartate + Glycerone phosphate (R04292, EC 2.5.1.72). Catalysed by quinolinate synthase: AXE80_10980.
3. Quinolinate => Nicotinate D-ribonucleotide. Nicotinate D-ribonucleotide + Diphosphate + CO2 <=> Quinolinate + 5-Phospho-alpha-D-ribose 1-diphosphate (R03348, EC 2.4.2.19). Catalysed by nicotinate-nucleotide pyrophosphorylase (carboxylating): AXE80_04260.
4. Nicotinate D-ribonucleotide <=> Deamino-NAD+. ATP + Nicotinate D-ribonucleotide <=> Diphosphate + Deamino-NAD+ (R03005, EC 2.7.7.18). Catalysed by nicotinate-nucleotide adenylyltransferase: AXE80_12190.
5. Deamino-NAD+ => NAD+. ATP + Deamino-NAD+ + Ammonia <=> AMP + Diphosphate + NAD+ (R00189, EC 6.3.1.5). Catalysed by NAD+ synthase: AXE80_12795.

Further reactions:
Succinate semialdehyde => Succinate. Succinate semialdehyde + NAD+ + H2O <=> Succinate + NADH + H+ (R00713, EC 1.2.1.16). Catalysed by succinate-semialdehyde dehydrogenase / glutarate-semialdehyde dehydrogenase: AXE80_10115, AXE80_10945.
Succinate semialdehyde => Succinate. Succinate semialdehyde + NADP+ + H2O <=> Succinate + NADPH + H+ (R00714, EC 1.2.1.16, 1.2.1.79). Catalysed by succinate-semialdehyde dehydrogenase / glutarate-semialdehyde dehydrogenase: AXE80_10115, AXE80_10945.
Nicotinate D-ribonucleotide => Nicotinate D-ribonucleoside. Nicotinate D-ribonucleotide + H2O <=> Nicotinate D-ribonucleoside + Orthophosphate (R03346, EC 3.1.3.5). Catalysed by 5'/3'-nucleotidase: AXE80_03855.
Nicotinate D-ribonucleoside <=> Nicotinate. Nicotinate D-ribonucleoside + Orthophosphate <=> Nicotinate + alpha-D-Ribose 1-phosphate + H+ (R02295, EC 2.4.2.1). Catalysed by purine-nucleoside phosphorylase: AXE80_11535.
Nicotinamide D-ribonucleotide <=> NAD+. ATP + Nicotinamide D-ribonucleotide <=> Diphosphate + NAD+ (R00137, EC 2.7.7.18). Catalysed by nicotinate-nucleotide adenylyltransferase: AXE80_12190.
NAD+ => NADP+. ATP + NAD+ <=> ADP + NADP+ (R00104, EC 2.7.1.23). Catalysed by NAD+ kinase: ppnK (AXE80_12965).
NAD+ => Nicotinamide. NAD+ + Histone N6-acetyl-L-lysine + H2O <=> Nicotinamide + Histone-L-lysine + O-Acetyl-ADP-ribose + H+ (R10633, EC 2.3.1.286). Catalysed by NAD-dependent protein deacetylase/lipoamidase: AXE80_09245.
NAD+ => Nicotinamide. NAD+ + Protein N6-acetyl-L-lysine + H2O <=> Nicotinamide + Protein lysine + O-Acetyl-ADP-ribose + H+ (R10634, EC 2.3.1.286). Catalysed by NAD-dependent protein deacetylase/lipoamidase: AXE80_09245.
Nicotinamide D-ribonucleotide => Nicotinamide-beta-riboside. Nicotinamide D-ribonucleotide + H2O <=> Nicotinamide-beta-riboside + Orthophosphate (R02323, EC 3.1.3.5). Catalysed by 5'/3'-nucleotidase: AXE80_03855.
Nicotinamide-beta-riboside <=> Nicotinamide. Nicotinamide-beta-riboside + Orthophosphate <=> Nicotinamide + alpha-D-Ribose 1-phosphate (R02294, EC 2.4.2.1). Catalysed by purine-nucleoside phosphorylase: AXE80_11535.

Modules complete in this genome:
NAD biosynthesis, aspartate => quinolinate => NAD (M00115)
